Carbapenem biosynthesis - Bremerella sp. P1
KEGG pathway brem00332
Organism: Bremerella sp. P1 (Prokaryotes > Bacteria > Planctomycetota > Bremerella)
Genes are placed on KEGG's reference pathway by orthology. The organism may not use every step.
Class: Metabolism > Biosynthesis of other secondary metabolites

Reactions:
  L-Glutamate => L-Glutamyl 5-phosphate. ATP + L-Glutamate <=> ADP + L-Glutamyl 5-phosphate (R00239, EC 2.7.2.11). Catalysed by glutamate 5-kinase: proB (PSR63_06230).
  L-Glutamyl 5-phosphate => L-Glutamate 5-semialdehyde. L-Glutamate 5-semialdehyde + Orthophosphate + NADP+ <=> L-Glutamyl 5-phosphate + NADPH + H+ (R03313, EC 1.2.1.41). Catalysed by glutamate-5-semialdehyde dehydrogenase: PSR63_18105.
